Organism: Candidatus Aquirickettsiella gammari. Proteins placed by automatic annotation (unreviewed entries).

Sub-pathway: carbamoyl phosphate from bicarbonate
Step 1 of 1: carbamoyl-phosphate synthase (glutamine-hydrolyzing) (EC 6.3.5.5). Genes: carA (CFE62_000165, A0A370CJP4)
  hydrogencarbonate + L-glutamine + 2 ATP + H2O = carbamoyl phosphate + L-glutamate + 2 ADP + phosphate + 2 H(+) [RHEA:18633]
  L-glutamine + H2O = L-glutamate + NH4(+) [RHEA:15889]

Pathway: L-arginine biosynthesis (amino-acid biosynthesis) in Candidatus Aquirickettsiella gammari.
